Pyridoxal phosphate biosynthesis in Finegoldia magna ATCC 29328

Genome GCF_000010185.1 (Tissierellia); 3 of 8 orthologous groups present.

- PdxB, 4-phosphoerythronate dehydrogenase (COG1052; EC 1.1.1.290): FMG_RS02160 (WP_012290385.1, 313 aa)
  4-phospho-D-erythronate + NAD(+) = (R)-3-hydroxy-2-oxo-4-phosphooxybutanoate + NADH + H(+)
- pdxK, Pyridoxal/pyridoxine/pyridoxamine kinase (COG2240; EC 2.7.1.35): FMG_RS02235 (WP_012290396.1, 261 aa)
  pyridoxal + ATP = pyridoxal 5'-phosphate + ADP + H(+)
- SNZ1, Pyridoxal 5'-phosphate synthase subunit PdxS (COG0214; EC 4.3.3.6): FMG_RS07670 (WP_002840912.1, 280 aa)
  aldehydo-D-ribose 5-phosphate + D-glyceraldehyde 3-phosphate + L-glutamine = pyridoxal 5'-phosphate + L-glutamate + phosphate + 3 H2O + H(+)
Not found in this genome: dxs (COG1154), pdxA (COG1995), pdxJ (COG0854), pdxH (COG0259), SNZ2 (COG0311)
